5-methoxycarbonylmethyl-2-thiouridine-tRNA biosynthesis in Blastocystis hominis

Class: tRNA modification. Proteins placed by automatic annotation (unreviewed entries).

Member: tRNA carboxymethyluridine synthase (EC 2.3.1.311). Genes: GSBLH_T00000475001 (D8LWA5)
  uridine(34) in tRNA + acetyl-CoA + S-adenosyl-L-methionine + H2O = 5-(carboxymethyl)uridine(34) in tRNA + 5'-deoxyadenosine + L-methionine + CoA + 2 H(+) [RHEA:61020]
Other members. Genes: GSBLH_T00000518001 (D8LWF5), GSBLH_T00006103001 (D8LXM7), GSBLH_T00006756001 (D8M8A4), GSBLH_T00004170001 (D8M8N7)
